A KEGG organism pathway
Organism: Dictyostelium purpureum (cellular slime mold) (Eukaryotes > Protists > Amoebozoa > Dictyostelia)
Projected from a reference pathway through KEGG orthologs, so not all of it need apply to this organism.

[Reaction sequence 1]
1) L-Serine + L-Homocysteine => L-Cystathionine. L-Serine + L-Homocysteine <=> L-Cystathionine + H2O (R01290, EC 4.2.1.22). Catalysed by cystathionine beta-synthase: DICPUDRAFT_49929, DICPUDRAFT_89388.
2) L-Cystathionine <=> L-Cysteine. L-Cystathionine + H2O <=> L-Cysteine + Ammonia + 2-Oxobutanoate (R01001, EC 4.4.1.1). Catalysed by cystathionine gamma-lyase: DICPUDRAFT_147848.

[Reaction sequence 2 (genes listed for only part of it)]
1) L-Methionine => S-Adenosyl-L-methionine. Orthophosphate + Diphosphate + S-Adenosyl-L-methionine <=> ATP + L-Methionine + H2O (R00177, EC 2.5.1.6). Catalysed by S-adenosylmethionine synthetase: DICPUDRAFT_51206, DICPUDRAFT_78411.
2) S-Adenosyl-L-methionine => S-Adenosylmethioninamine. S-Adenosyl-L-methionine + H+ <=> S-Adenosylmethioninamine + CO2 (R00178, EC 4.1.1.50). Catalysed by S-adenosylmethionine decarboxylase: DICPUDRAFT_50446.
3) S-Adenosylmethioninamine => 5'-Methylthioadenosine. S-Adenosylmethioninamine + Putrescine <=> 5'-Methylthioadenosine + Spermidine (R01920, EC 2.5.1.16). Catalysed by spermidine synthase: DICPUDRAFT_41363.
4) 5'-Methylthioadenosine => 5-Methylthio-D-ribose. Reaction R01401. No gene is listed for this step.
5) 5-Methylthio-D-ribose => S-Methyl-5-thio-D-ribose 1-phosphate. Reaction R04143. No gene is listed for this step.
6) S-Methyl-5-thio-D-ribose 1-phosphate => S-Methyl-5-thio-D-ribulose 1-phosphate. Reaction R04420. No gene is listed for this step.
7) S-Methyl-5-thio-D-ribulose 1-phosphate => 2,3-Diketo-5-methylthiopentyl-1-phosphate. S-Methyl-5-thio-D-ribulose 1-phosphate <=> 2,3-Diketo-5-methylthiopentyl-1-phosphate + H2O (R07392, EC 4.2.1.109). Catalysed by methylthioribulose-1-phosphate dehydratase: DICPUDRAFT_33571.
8) 2,3-Diketo-5-methylthiopentyl-1-phosphate => 2-Hydroxy-3-keto-5-methylthiopentenyl-1-phosphate. Reaction R07393. No gene is listed for this step.
9) 2-Hydroxy-3-keto-5-methylthiopentenyl-1-phosphate => 1,2-Dihydroxy-5-(methylthio)pent-1-en-3-one. Reaction R07394. No gene is listed for this step.
  Alternative to steps 8-9: 2,3-Diketo-5-methylthiopentyl-1-phosphate => 1,2-Dihydroxy-5-(methylthio)pent-1-en-3-one. 2,3-Diketo-5-methylthiopentyl-1-phosphate + H2O <=> 1,2-Dihydroxy-5-(methylthio)pent-1-en-3-one + Orthophosphate (R07395, EC 3.1.3.77). Catalysed by enolase-phosphatase E1: DICPUDRAFT_30810.
10) 1,2-Dihydroxy-5-(methylthio)pent-1-en-3-one => 4-Methylthio-2-oxobutanoic acid. 1,2-Dihydroxy-5-(methylthio)pent-1-en-3-one + Oxygen <=> 4-Methylthio-2-oxobutanoic acid + Formate (R07364, EC 1.13.11.54). Catalysed by 1,2-dihydroxy-3-keto-5-methylthiopentene dioxygenase: DICPUDRAFT_76798.
11) 4-Methylthio-2-oxobutanoic acid => L-Methionine. 4-Methylthio-2-oxobutanoic acid + L-Glutamate <=> L-Methionine + 2-Oxoglutarate (R07396, EC 2.6.1.5). Catalysed by tyrosine aminotransferase: DICPUDRAFT_32147.

[Further reactions]
  L-Cystathionine => L-Homocysteine. L-Cystathionine + H2O <=> L-Homocysteine + Ammonia + Pyruvate (R01286, EC 4.4.1.13). Catalysed by kynurenine---oxoglutarate transaminase / cysteine-S-conjugate beta-lyase / glutamine---phenylpyruvate transaminase: DICPUDRAFT_78310.
  L-Homocysteine => L-Methionine. 5-Methyltetrahydrofolate + L-Homocysteine <=> Tetrahydrofolate + L-Methionine (R00946, EC 2.1.1.13). Catalysed by 5-methyltetrahydrofolate--homocysteine methyltransferase: DICPUDRAFT_98639.
  L-Homocysteine => L-Methionine. 5-Methyltetrahydropteroyltri-L-glutamate + L-Homocysteine <=> Tetrahydropteroyltri-L-glutamate + L-Methionine (R04405, EC 2.1.1.14). Catalysed by 5-methyltetrahydropteroyltriglutamate--homocysteine methyltransferase: DICPUDRAFT_51014.
  S-Adenosyl-L-homocysteine => L-Homocysteine. S-Adenosyl-L-homocysteine + H2O <=> Adenosine + L-Homocysteine (R00192, EC 3.13.2.1). Catalysed by adenosylhomocysteinase: DICPUDRAFT_93172.
  S-Adenosyl-L-methionine => 1-Aminocyclopropane-1-carboxylate. S-Adenosyl-L-methionine <=> 1-Aminocyclopropane-1-carboxylate + 5'-Methylthioadenosine (R00179, EC 4.4.1.14). Catalysed by 1-aminocyclopropane-1-carboxylate synthase: DICPUDRAFT_152148, DICPUDRAFT_25072.
  O-Acetyl-L-serine + Hydrogen sulfide => L-Cysteine. O-Acetyl-L-serine + Hydrogen sulfide <=> L-Cysteine + Acetate (R00897, EC 2.5.1.47). Catalysed by cysteine synthase: DICPUDRAFT_150573.
  5'-Methylthioadenosine => 5'-S-Methyl-5'-thioinosine. 5'-Methylthioadenosine + H2O <=> 5'-S-Methyl-5'-thioinosine + Ammonia (R09660, EC 3.5.4.31). Catalysed by 5-methylthioadenosine/S-adenosylhomocysteine deaminase: DICPUDRAFT_57796.
  1,2-Dihydroxy-5-(methylthio)pent-1-en-3-one => 3-(Methylthio)propanoate. 1,2-Dihydroxy-5-(methylthio)pent-1-en-3-one + Oxygen <=> 3-(Methylthio)propanoate + Formate + CO (R07363, EC 1.13.11.53). Catalysed by 1,2-dihydroxy-3-keto-5-methylthiopentene dioxygenase: DICPUDRAFT_76798.
  S-Inosyl-L-homocysteine => S-Adenosyl-L-homocysteine. S-Adenosyl-L-homocysteine + H2O <=> S-Inosyl-L-homocysteine + Ammonia (R00193, EC 3.5.4.28). Catalysed by 5-methylthioadenosine/S-adenosylhomocysteine deaminase: DICPUDRAFT_57796.
  2-Oxobutanoate <=> (S)-2-Aminobutanoate. (S)-2-Aminobutanoate + 2-Oxoglutarate <=> 2-Oxobutanoate + L-Glutamate (R10991, EC 2.6.1.42). Catalysed by branched-chain amino acid aminotransferase: DICPUDRAFT_52851.
  (S)-2-Aminobutanoate => gamma-L-Glutamyl-L-2-aminobutyrate. ATP + L-Glutamate + (S)-2-Aminobutanoate <=> ADP + Orthophosphate + gamma-L-Glutamyl-L-2-aminobutyrate (R10993, EC 6.3.2.2). Catalysed by glutamate---cysteine ligase catalytic subunit: DICPUDRAFT_96768.
  gamma-L-Glutamyl-L-2-aminobutyrate => Ophthalmate. ATP + gamma-L-Glutamyl-L-2-aminobutyrate + Glycine <=> ADP + Orthophosphate + Ophthalmate (R10994, EC 6.3.2.3). Catalysed by glutathione synthase: DICPUDRAFT_153877.
  L-Cysteine <=> Pyruvate. L-Cysteine + H2O <=> Hydrogen sulfide + Pyruvate + Ammonia (R00782, EC 4.4.1.1, 4.4.1.13). Catalysed by kynurenine---oxoglutarate transaminase / cysteine-S-conjugate beta-lyase / glutamine---phenylpyruvate transaminase: DICPUDRAFT_78310; cystathionine gamma-lyase: DICPUDRAFT_147848.
  L-Cysteine => 3-Sulfino-L-alanine. L-Cysteine + Oxygen <=> 3-Sulfino-L-alanine (R00893, EC 1.13.11.20). Catalysed by cysteine dioxygenase: DICPUDRAFT_154741.
  3-Sulfino-L-alanine => 3-Sulfinylpyruvate. 3-Sulfino-L-alanine + 2-Oxoglutarate <=> 3-Sulfinylpyruvate + L-Glutamate (R02619, EC 2.6.1.1). Catalysed by aspartate aminotransferase, cytoplasmic: DICPUDRAFT_93284; aspartate aminotransferase, mitochondrial: DICPUDRAFT_92991.
  Mercaptopyruvate => Pyruvate. Mercaptopyruvate + Thioredoxin <=> Hydrogen sulfide + Pyruvate + Thioredoxin disulfide (R03105, EC 2.8.1.2). Catalysed by thiosulfate/3-mercaptopyruvate sulfurtransferase: DICPUDRAFT_29429.
  L-Cysteine <=> Mercaptopyruvate. L-Cysteine + 2-Oxoglutarate <=> Mercaptopyruvate + Glutamate (R00896, EC 2.6.1.1). Catalysed by aspartate aminotransferase, cytoplasmic: DICPUDRAFT_93284; aspartate aminotransferase, mitochondrial: DICPUDRAFT_92991.
  L-Cysteate <=> 3-Sulfopyruvate. L-Cysteate + 2-Oxoglutarate <=> 3-Sulfopyruvate + L-Glutamate (R02433, EC 2.6.1.1). Catalysed by aspartate aminotransferase, cytoplasmic: DICPUDRAFT_93284; aspartate aminotransferase, mitochondrial: DICPUDRAFT_92991.
  L-Cystine => Thiocysteine. L-Cystine + H2O <=> Pyruvate + Ammonia + Thiocysteine (R02408, EC 4.4.1.1, 4.4.1.13). Catalysed by kynurenine---oxoglutarate transaminase / cysteine-S-conjugate beta-lyase / glutamine---phenylpyruvate transaminase: DICPUDRAFT_78310; cystathionine gamma-lyase: DICPUDRAFT_147848.
  L-Serine => Dehydroalanine. L-Serine <=> Dehydroalanine + H2O (R00590, EC 4.3.1.17). Catalysed by L-serine/L-threonine ammonia-lyase: DICPUDRAFT_98285.
  O-Phospho-L-serine <=> 3-Phosphonooxypyruvate. O-Phospho-L-serine + 2-Oxoglutarate <=> 3-Phosphonooxypyruvate + L-Glutamate (R04173, EC 2.6.1.52). Catalysed by phosphoserine aminotransferase: DICPUDRAFT_146760.
  3-Phosphonooxypyruvate <=> 3-Phospho-D-glycerate. 3-Phospho-D-glycerate + NAD+ <=> 3-Phosphonooxypyruvate + NADH + H+ (R01513, EC 1.1.1.95). Catalysed by D-3-phosphoglycerate dehydrogenase / 2-oxoglutarate reductase: DICPUDRAFT_57993.
  O-Phospho-L-serine => L-Cysteine. O-Phospho-L-serine + Hydrogen sulfide <=> L-Cysteine + Orthophosphate (R07274, EC 2.5.1.47). Catalysed by cysteine synthase: DICPUDRAFT_150573.
  (2R)-3-Sulfolactate <=> 3-Sulfopyruvate. (2R)-3-Sulfolactate + NAD+ <=> 3-Sulfopyruvate + NADH + H+ (R07136, EC 1.1.1.37). Catalysed by malate dehydrogenase: DICPUDRAFT_91190; malate dehydrogenase: DICPUDRAFT_76668, DICPUDRAFT_91907.

This pathway is Cysteine and methionine metabolism - Dictyostelium purpureum (cellular slime mold).
KEGG pathway dpp00270
Class: Metabolism > Amino acid metabolism

[Modules complete in this genome]
  Cysteine biosynthesis, homocysteine + serine => cysteine (M00338)
